Organism: Oryza sativa Japonica Group
Source: MapMan bin assignment (MapMan store resource 541)

Genes assigned to this bin (2):
- XAT2 (Alpha-1,3-arabinosyltransferase XAT2)
- LOC4333275 (alpha-1,3-arabinosyltransferase XAT3-like)

MapMan bin: Cell wall organisation > hemicellulose > xylan > biosynthesis > xylan alpha-1,3-arabinosyltransferase
Identifier: 21.2.2.1.4
Parent bin: Cell wall organisation > hemicellulose > xylan > biosynthesis
